Pathway: Drug metabolism - other enzymes - Mycobacteroides sp. PCS013
KEGG pathway myy00983
Organism: Mycobacteroides sp. PCS013
Projected from a reference pathway through KEGG orthologs, so not all of it need apply to this organism.
Only part of this genome's gene assignments is listed here.
Class: Metabolism > Xenobiotics biodegradation and metabolism

Reactions:
- 5-Fluorodeoxyuridine triphosphate => 5-Fluorodeoxyuridine monophosphate. 5-Fluorodeoxyuridine triphosphate + H2O <=> 5-Fluorodeoxyuridine monophosphate + Diphosphate (R11896, EC 3.6.1.23). Catalysed by dUTP diphosphatase: dut (RHO23_10325).
- 6-Methylmercaptopurine => 6-Methylthiopurine 5'-monophosphate ribonucleotide. 6-Methylmercaptopurine + 5-Phospho-alpha-D-ribose 1-diphosphate <=> 6-Methylthiopurine 5'-monophosphate ribonucleotide + Diphosphate (R08238, EC 2.4.2.8). Catalysed by hypoxanthine phosphoribosyltransferase: hpt (RHO23_23435).
- Mercaptopurine (INN) => 6-Thioinosine-5'-monophosphate. 6-Mercaptopurine + 5-Phospho-alpha-D-ribose 1-diphosphate <=> 6-Thioinosine-5'-monophosphate + Diphosphate (R08237, EC 2.4.2.8). Catalysed by hypoxanthine phosphoribosyltransferase: hpt.
- 6-Thioxanthine 5'-monophosphate => 6-Thioguanosine monophosphate. 6-Thioxanthine 5'-monophosphate + ATP + L-Glutamine + H2O <=> 6-Thioguanosine monophosphate + AMP + Diphosphate + L-Glutamate (R08244, EC 6.3.5.2). Catalysed by GMP synthase (glutamine-hydrolysing): guaA (RHO23_15070).
- Tioguanine (INN) => 6-Thioguanosine monophosphate. Thioguanine + 5-Phospho-alpha-D-ribose 1-diphosphate <=> 6-Thioguanosine monophosphate + Diphosphate (R08245, EC 2.4.2.8). Catalysed by hypoxanthine phosphoribosyltransferase: hpt.
- Isoniazid (JP19/USP/INN) => Isonicotinoyl radical. Isoniazid + Hydrogen peroxide <=> Isonicotinoyl radical + Diimine + 2 H2O (R11906, EC 1.11.1.21). Catalysed by catalase-peroxidase: katG (RHO23_07550).
